Clusters of the STRING functional association network
Organism: Helianthus annuus

Mixed, incl. S27a-like superfamily, and Ribosomal protein L44: A0A251T2C4, A0A251UBN3, A0A251UQ93, A0A251V4W2, A0A251VJ10
Mixed, incl. NuA4 histone acetyltransferase complex, and FHY3/FAR1 family: A0A251RNZ3, A0A251RPV9, A0A251RUU6, A0A251RV45, A0A251S178, A0A251S3Q8, A0A251S3W4, A0A251S4A0, A0A251S5V0, A0A251SBR5, A0A251SFB8, A0A251SGU1, A0A251SHW5, A0A251SJ10, FRS5, GAS41, ATTIP49A, A0A251ST18, A0A251SUL9, RUVB2, A0A251T2K9, A0A251T5B3, A0A251T5T5, A0A251T6S9, ATARP4, ING1, A0A251TG92, A0A251TGP3, ATSWC6, A0A251TME8, A0A251TUC3, A0A251TX94, A0A251U915, A0A251UAZ5, A0A251UB23, A0A251UCI5, SWC2, A0A251UGZ2, A0A251UIP9, A0A251UL33, A0A251UQA0, A0A251UQM5, A0A251UQR2, A0A251UQS8, HTA9, A0A251UYS0, A0A251UZJ6, A0A251V9I0, A0A251VBQ4, A0A251VDQ1, A0A251VDQ2, MYST1, A0A251VJF9, A0A251VL78, A0A251VNS0, A0A251VQ33, ING2, PIE1
Mixed, incl. NuA4 histone acetyltransferase complex, and FHY3/FAR1 family: A0A251RNZ3, A0A251RPV9, A0A251RUU6, A0A251RV45, A0A251S3Q8, A0A251S3W4, A0A251S4A0, A0A251S5V0, A0A251SBR5, A0A251SGU1, A0A251SHW5, A0A251SJ10, FRS5, GAS41, ATTIP49A, A0A251ST18, A0A251SUL9, RUVB2, A0A251T2K9, A0A251T5B3, A0A251T5T5, A0A251T6S9, ATARP4, ING1, A0A251TG92, A0A251TGP3, ATSWC6, A0A251TME8, A0A251TX94, A0A251U915, A0A251UAZ5, A0A251UB23, SWC2, A0A251UGZ2, A0A251UIP9, A0A251UQA0, A0A251UQM5, A0A251UQR2, A0A251UQS8, HTA9, A0A251UYS0, A0A251UZJ6, A0A251V9I0, A0A251VBQ4, A0A251VDQ1, A0A251VDQ2, MYST1, A0A251VJF9, A0A251VL78, A0A251VNS0, A0A251VQ33, ING2, PIE1
Mixed, incl. NuA4 histone acetyltransferase complex, and Histone exchange: A0A251RNZ3, A0A251RPV9, A0A251RV45, A0A251S3Q8, A0A251S3W4, A0A251S4A0, A0A251S5V0, A0A251SBR5, A0A251SGU1, A0A251SHW5, A0A251SJ10, FRS5, GAS41, ATTIP49A, A0A251ST18, A0A251SUL9, RUVB2, A0A251T2K9, A0A251T5B3, A0A251T6S9, ATARP4, ING1, A0A251TG92, A0A251TGP3, ATSWC6, A0A251TME8, A0A251U915, A0A251UAZ5, A0A251UB23, SWC2, A0A251UGZ2, A0A251UIP9, A0A251UQA0, A0A251UQM5, A0A251UQR2, A0A251UQS8, HTA9, A0A251UYS0, A0A251UZJ6, A0A251V9I0, A0A251VBQ4, A0A251VDQ1, A0A251VDQ2, MYST1, A0A251VL78, A0A251VNS0, ING2, PIE1
Mixed, incl. NuA4 histone acetyltransferase complex, and Histone exchange: A0A251RNZ3, A0A251RPV9, A0A251RV45, A0A251S3Q8, A0A251S3W4, A0A251S4A0, A0A251S5V0, A0A251SBR5, A0A251SGU1, A0A251SHW5, A0A251SJ10, FRS5, GAS41, ATTIP49A, A0A251ST18, A0A251SUL9, RUVB2, A0A251T5B3, A0A251T6S9, ATARP4, ING1, A0A251TG92, A0A251TGP3, ATSWC6, A0A251UAZ5, A0A251UB23, SWC2, A0A251UGZ2, A0A251UIP9, A0A251UQM5, A0A251UQR2, A0A251UQS8, HTA9, A0A251UYS0, A0A251UZJ6, A0A251V9I0, A0A251VBQ4, A0A251VDQ1, A0A251VDQ2, MYST1, A0A251VNS0, ING2, PIE1
Mixed, incl. NuA4 histone acetyltransferase complex, and Histone exchange: A0A251RNZ3, A0A251RV45, A0A251S3Q8, A0A251S3W4, A0A251S4A0, A0A251S5V0, A0A251SBR5, A0A251SGU1, A0A251SHW5, FRS5, GAS41, ATTIP49A, A0A251ST18, A0A251SUL9, RUVB2, A0A251T5B3, A0A251T6S9, ATARP4, ING1, A0A251TG92, A0A251TGP3, ATSWC6, A0A251UAZ5, A0A251UB23, SWC2, A0A251UGZ2, A0A251UIP9, A0A251UQM5, HTA9, A0A251UYS0, A0A251UZJ6, A0A251VBQ4, A0A251VDQ1, A0A251VDQ2, MYST1, A0A251VNS0, ING2, PIE1
NuA4 histone acetyltransferase complex, and Histone exchange: A0A251RNZ3, A0A251RV45, A0A251S3Q8, A0A251S3W4, A0A251S4A0, A0A251S5V0, A0A251SBR5, A0A251SGU1, A0A251SHW5, GAS41, ATTIP49A, A0A251SUL9, RUVB2, A0A251T5B3, A0A251T6S9, ATARP4, A0A251TG92, A0A251TGP3, ATSWC6, A0A251UAZ5, A0A251UB23, SWC2, A0A251UGZ2, A0A251UIP9, A0A251UQM5, HTA9, A0A251UYS0, A0A251UZJ6, A0A251VBQ4, A0A251VDQ1, MYST1, A0A251VNS0, PIE1
NuA4 histone acetyltransferase complex, and Histone exchange: A0A251RNZ3, A0A251RV45, A0A251S3Q8, A0A251S3W4, A0A251S5V0, A0A251SBR5, A0A251SGU1, GAS41, ATTIP49A, A0A251SUL9, RUVB2, A0A251T5B3, A0A251T6S9, ATARP4, A0A251TG92, A0A251TGP3, ATSWC6, A0A251UAZ5, A0A251UB23, SWC2, A0A251UGZ2, A0A251UQM5, HTA9, A0A251UZJ6, A0A251VBQ4, A0A251VDQ1, MYST1, PIE1
NuA4 histone acetyltransferase complex, and RNA binding activity-knot of a chromodomain: A0A251RNZ3, A0A251RV45, A0A251S3Q8, A0A251SBR5, A0A251SGU1, GAS41, A0A251SUL9, A0A251T6S9, ATARP4, A0A251TG92, A0A251TGP3, A0A251UB23, A0A251UGZ2, A0A251VBQ4, MYST1
Swr1 complex, and RNA binding activity-knot of a chromodomain: A0A251S3Q8, A0A251SBR5, GAS41, A0A251SUL9, ATARP4, A0A251TG92, A0A251TGP3, A0A251UGZ2, A0A251VBQ4, MYST1
R2TP complex, and Histone H2A acetylation: A0A251SBR5, A0A251SUL9, ATARP4, A0A251TGP3, A0A251UGZ2
Swr1 complex: ATTIP49A, RUVB2, ATSWC6, SWC2, PIE1
ATP-dependent chromatin remodeler activity, and Ino80 complex: A0A251S0I2, A0A251S1A1, HMGB3, A0A251SAG3, A0A251SDP5, A0A251SKW9, A0A251SLC2, A0A251SLW4, A0A251SMJ1, A0A251SNU3, A0A251ST50, A0A251STE8, ARP9, A0A251SXV6, A0A251SZ56, RAD5, A0A251T0A4, A0A251T134, A0A251T1U3, A0A251T6A9, A0A251TBC7, A0A251TBN7, INO80, A0A251TQT4, ATARP6, A0A251TSR1, ARP5, A0A251TX39, A0A251U0I3, A0A251U3Y2, A0A251U4R6, A0A251U8I3, A0A251UCS5, A0A251UGT1, A0A251UGY5, A0A251UHE6, CHR18, A0A251UT41, A0A251UYD0, A0A251UYP0, A0A251V054, CHR17, A0A251VA38, A0A251VG92, A0A251VI53, A0A251VLW2
Ino80 complex, and High mobility group protein HMGB, plant: A0A251S0I2, HMGB3, A0A251SDP5, A0A251STE8, ARP9, A0A251SXV6, A0A251SZ56, RAD5, A0A251T0A4, A0A251T134, A0A251T6A9, INO80, A0A251TQT4, ATARP6, A0A251TSR1, ARP5, A0A251TX39, A0A251U0I3, A0A251U8I3, A0A251UCS5, A0A251UYD0, A0A251UYP0, A0A251V054, A0A251VI53, A0A251VLW2
Ino80 complex, and High mobility group protein HMGB, plant: A0A251S0I2, A0A251SDP5, A0A251STE8, ARP9, A0A251SXV6, A0A251SZ56, A0A251T0A4, A0A251T134, A0A251T6A9, INO80, A0A251TQT4, ATARP6, A0A251TSR1, ARP5, A0A251TX39, A0A251U8I3, A0A251UCS5, A0A251UYD0, A0A251V054, A0A251VLW2
Ino80 complex: A0A251SDP5, ARP9, A0A251SXV6, A0A251T0A4, A0A251T6A9, INO80, A0A251TQT4, ATARP6, A0A251TSR1, ARP5, A0A251TX39, A0A251U8I3, A0A251UCS5, A0A251UYD0, A0A251VLW2
Ino80 complex: A0A251SDP5, A0A251SXV6, A0A251T0A4, A0A251T6A9, A0A251TQT4, ARP5, A0A251TX39, A0A251U8I3, A0A251UYD0, A0A251VLW2
Mixed, incl. Positive regulation of telomere maintenance, and INO80 complex, subunit Ies6: A0A251SDP5, A0A251SXV6, A0A251T6A9, ARP5, A0A251TX39
Mixed, incl. DBINO domain, and INO80 complex, subunit Ies2: ARP9, INO80, ATARP6, A0A251TSR1, A0A251UCS5
Mixed, incl. SNF2 domain-containing protein CLSY/DRD1, and Protein DEK: A0A251S1A1, A0A251SAG3, A0A251SKW9, A0A251SLW4, A0A251SMJ1, A0A251SNU3, A0A251ST50, A0A251TBC7, A0A251TBN7, A0A251U3Y2, A0A251U4R6, A0A251UGT1, A0A251UGY5, A0A251UHE6, CHR18, A0A251UT41, CHR17, A0A251VG92
Mixed, incl. Protein DEK, and Chromodomain-helicase-DNA-binding protein 1-like: A0A251SAG3, A0A251SMJ1, A0A251ST50, A0A251TBC7, A0A251TBN7, A0A251U3Y2, A0A251UHE6, A0A251UT41, CHR17, A0A251VG92
Mixed, incl. DNA-binding domain, and Protein DEK: A0A251SAG3, A0A251ST50, A0A251TBC7, A0A251UHE6, CHR17
Histone deacetylation, and Methyl-CpG binding domain: HDA2, A0A251RN02, A0A251RP26, A0A251RUQ4, A0A251RV55, HDA05, A0A251RYG7, HD1, A0A251S3Y6, A0A251S6N8, A0A251S717, A0A251S7I0, SNL2, A0A251SDE7, A0A251SDJ5, hda14, A0A251SJV9, A0A251SMH7, A0A251SMZ7, A0A251SWR9, A0A251SZ68, A0A251T4S9, A0A251T6M2, A0A251T6S7, LDL2, A0A251T904, A0A251TAR8, HDA9, PKR2, A0A251TJ06, A0A251TKK9, A0A251TSN2, A0A251TT74, A0A251TU20, A0A251TUJ9, A0A251TW39, HDA15, A0A251TZB5, A0A251U1J1, FVE, HDA6, A0A251UAC1, A0A251UEH5, A0A251UH55, HOS15, A0A251UU44, A0A251UW16, A0A251UYC1, MBD1, A0A251V4I9, A0A251V523, A0A251V5D1, A0A251V5X9, A0A251VAD2, MBD6, A0A251VER8, HDA08, A0A251VM21, HDAC1, A0A251VUQ9
Histone deacetylation, and Methyl-CpG binding domain: HDA2, A0A251RN02, A0A251RP26, A0A251RUQ4, HDA05, A0A251RYG7, HD1, A0A251S6N8, A0A251S717, A0A251S7I0, SNL2, A0A251SDE7, A0A251SDJ5, hda14, A0A251SJV9, A0A251SMH7, A0A251SMZ7, A0A251SWR9, A0A251SZ68, A0A251T6M2, A0A251T904, A0A251TAR8, HDA9, A0A251TJ06, A0A251TKK9, A0A251TSN2, A0A251TT74, A0A251TU20, A0A251TUJ9, A0A251TW39, HDA15, A0A251TZB5, A0A251U1J1, FVE, HDA6, A0A251UAC1, A0A251UEH5, A0A251UH55, HOS15, A0A251UU44, A0A251UW16, A0A251UYC1, MBD1, A0A251V4I9, A0A251V5D1, A0A251V5X9, A0A251VAD2, MBD6, A0A251VER8, HDA08, A0A251VM21, HDAC1, A0A251VUQ9
Histone deacetylation, and Pathogenesis-related homeodomain protein, PHD finger: HDA2, A0A251RN02, A0A251RUQ4, HDA05, A0A251RYG7, HD1, A0A251S7I0, SNL2, A0A251SDJ5, hda14, A0A251SJV9, A0A251SMH7, A0A251SMZ7, A0A251T6M2, A0A251T904, A0A251TAR8, HDA9, A0A251TJ06, A0A251TKK9, A0A251TT74, A0A251TU20, A0A251TUJ9, HDA15, A0A251TZB5, A0A251U1J1, FVE, HDA6, A0A251UH55, HOS15, A0A251UW16, A0A251UYC1, A0A251V4I9, A0A251V5D1, A0A251V5X9, A0A251VAD2, A0A251VER8, HDA08, HDAC1
Histone deacetylase domain, and Histone deacetylation: HDA2, A0A251RN02, HDA05, A0A251RYG7, HD1, A0A251S7I0, SNL2, A0A251SDJ5, hda14, A0A251SJV9, A0A251SMH7, A0A251SMZ7, A0A251T6M2, A0A251T904, HDA9, A0A251TJ06, A0A251TKK9, A0A251TU20, A0A251TUJ9, HDA15, A0A251U1J1, FVE, HDA6, A0A251UH55, HOS15, A0A251UW16, A0A251UYC1, A0A251V4I9, A0A251V5D1, A0A251V5X9, A0A251VER8, HDA08, HDAC1
Mixed, incl. Histone deacetylase domain, and Pathogenesis-related homeodomain protein, PHD finger: HDA2, A0A251RN02, HDA05, A0A251RYG7, HD1, A0A251SDJ5, hda14, A0A251SJV9, A0A251SMH7, A0A251T6M2, A0A251T904, HDA9, A0A251TJ06, A0A251TKK9, A0A251TU20, A0A251TUJ9, HDA15, A0A251U1J1, FVE, HDA6, A0A251UH55, HOS15, A0A251UW16, A0A251UYC1, A0A251V4I9, A0A251V5D1, A0A251VER8, HDAC1
Histone deacetylase domain, and F-box-like/WD repeat-containing protein Ebi-like: HDA2, HDA05, A0A251RYG7, HD1, A0A251SDJ5, A0A251SMH7, A0A251T6M2, HDA9, A0A251TJ06, A0A251U1J1, HOS15, A0A251UYC1
Mixed, incl. Histone H3 deacetylation, and F-box-like/WD repeat-containing protein Ebi-like: HDA2, A0A251SDJ5, A0A251SMH7, A0A251T6M2, HDA9, A0A251TJ06, A0A251UYC1
Mixed, incl. PX domain-containing protein EREX-like, and Histone deacetylase: HDA05, A0A251RYG7, HD1, A0A251U1J1, HOS15
Pathogenesis-related homeodomain protein, PHD finger, and Histone deacetylase domain: A0A251RN02, hda14, A0A251SJV9, A0A251TUJ9, HDA15, FVE, HDA6, A0A251UW16, A0A251V4I9, A0A251V5D1, A0A251VER8, HDAC1
Mixed, incl. High mobility group protein HMGA, and MRG domain: A0A251SJV9, HDA15, FVE, HDA6, A0A251V5D1
Methyl-CpG binding domain, and HDACs deacetylate histones: A0A251SDE7, A0A251UAC1, A0A251UEH5, A0A251UU44, MBD1, MBD6, A0A251VM21
Methyl-CpG binding protein MeCP2/MBD4, and Domain of unknown function DUF1087: A0A251RV55, A0A251S3Y6, A0A251T4S9, A0A251T6S7, LDL2, PKR2
Mixed, incl. Zinc finger, TAZ-type, and Nuclear Receptor transcription pathway: A0A251RRG3, A0A251RRV4, A0A251RS05, A0A251RS07, A0A251RX35, A0A251S210, A0A251S3I3, A0A251S5D8, A0A251S6C4, A0A251SCL9, A0A251SE40, A0A251SHS3, A0A251SJP1, A0A251SK10, A0A251SQ11, A0A251SUA1, A0A251SUS8, A0A251T0B1, A0A251T1S3, A0A251T356, A0A251T4D1, A0A251T4X7, A0A251T644, BT4, HAC1, A0A251TAX3, A0A251THC3, A0A251TJC7, A0A251TJV8, A0A251TN55, A0A251TNQ1, A0A251TPQ2, A0A251TSS5, A0A251TSZ9, A0A251TTP6, A0A251TVD0, A0A251TVN2, HAC12, BT1, A0A251U235, A0A251U266, GATA11, A0A251U5D6, A0A251ULI6, A0A251UQV8, A0A251URM2, A0A251UXP2, A0A251UXQ4, A0A251V0E1, A0A251V5G0, ATPRMT4A, A0A251VCS7, A0A251VDY5, A0A251VEQ9, A0A251VJ75, A0A251VNA2, A0A251VNT2, A0A251VQL4, A0A251VRP2
Mixed, incl. Zinc finger, TAZ-type, and Nuclear Receptor transcription pathway: A0A251RRG3, A0A251RRV4, A0A251RS05, A0A251RS07, A0A251RX35, A0A251S210, A0A251S5D8, A0A251S6C4, A0A251SCL9, A0A251SE40, A0A251SHS3, A0A251SJP1, A0A251SK10, A0A251SQ11, A0A251SUA1, A0A251T0B1, A0A251T1S3, A0A251T356, A0A251T4D1, A0A251T4X7, A0A251T644, BT4, HAC1, A0A251TAX3, A0A251THC3, A0A251TJC7, A0A251TJV8, A0A251TN55, A0A251TNQ1, A0A251TPQ2, A0A251TSS5, A0A251TSZ9, A0A251TTP6, A0A251TVD0, A0A251TVN2, HAC12, BT1, A0A251U235, A0A251U266, GATA11, A0A251U5D6, A0A251ULI6, A0A251UQV8, A0A251URM2, A0A251UXP2, A0A251UXQ4, A0A251V0E1, ATPRMT4A, A0A251VDY5, A0A251VEQ9, A0A251VNA2, A0A251VNT2, A0A251VQL4, A0A251VRP2
Mixed, incl. Zinc finger, TAZ-type, and Nuclear Receptor transcription pathway: A0A251RRG3, A0A251RRV4, A0A251RS05, A0A251RS07, A0A251S210, A0A251S5D8, A0A251SCL9, A0A251SE40, A0A251SHS3, A0A251SJP1, A0A251SK10, A0A251SQ11, A0A251SUA1, A0A251T0B1, A0A251T1S3, A0A251T356, A0A251T4D1, A0A251T644, BT4, HAC1, A0A251TAX3, A0A251TJC7, A0A251TN55, A0A251TNQ1, A0A251TPQ2, A0A251TSS5, A0A251TTP6, A0A251TVD0, A0A251TVN2, HAC12, BT1, A0A251U235, A0A251U266, GATA11, A0A251U5D6, A0A251ULI6, A0A251UQV8, A0A251URM2, A0A251UXP2, A0A251UXQ4, A0A251V0E1, ATPRMT4A, A0A251VDY5, A0A251VEQ9, A0A251VNA2, A0A251VNT2, A0A251VQL4, A0A251VRP2
Mixed, incl. Zinc finger, TAZ-type, and Nuclear Receptor transcription pathway: A0A251RRG3, A0A251RRV4, A0A251RS05, A0A251RS07, A0A251S210, A0A251SCL9, A0A251SE40, A0A251SHS3, A0A251SJP1, A0A251SK10, A0A251SQ11, A0A251SUA1, A0A251T0B1, A0A251T1S3, A0A251T4D1, A0A251T644, HAC1, A0A251TAX3, A0A251TJC7, A0A251TN55, A0A251TNQ1, A0A251TPQ2, A0A251TSS5, A0A251TTP6, A0A251TVD0, A0A251TVN2, HAC12, BT1, A0A251U235, A0A251U266, A0A251U5D6, A0A251ULI6, A0A251UQV8, A0A251URM2, A0A251UXP2, A0A251V0E1, ATPRMT4A, A0A251VDY5, A0A251VEQ9, A0A251VNA2, A0A251VNT2, A0A251VQL4, A0A251VRP2
Mixed, incl. Nuclear Receptor transcription pathway, and Transcription factor AIG1-like: A0A251RRG3, A0A251RRV4, A0A251RS05, A0A251RS07, A0A251S210, A0A251SCL9, A0A251SE40, A0A251SHS3, A0A251SJP1, A0A251SQ11, A0A251SUA1, A0A251T0B1, A0A251T4D1, HAC1, A0A251TJC7, A0A251TN55, A0A251TPQ2, A0A251TSS5, A0A251TVN2, HAC12, A0A251U266, A0A251ULI6, A0A251UQV8, A0A251UXP2, A0A251V0E1, ATPRMT4A, A0A251VEQ9, A0A251VNA2, A0A251VQL4
Mixed, incl. Transcription factor AIG1-like, and Nuclear Receptor transcription pathway: A0A251RRG3, A0A251RRV4, A0A251RS05, A0A251RS07, A0A251S210, A0A251SCL9, A0A251SE40, A0A251SJP1, A0A251SQ11, A0A251SUA1, A0A251T0B1, HAC1, A0A251TPQ2, A0A251TSS5, HAC12, A0A251ULI6, A0A251UQV8, A0A251UXP2, A0A251V0E1, ATPRMT4A, A0A251VEQ9, A0A251VNA2
